Organism: Gossypium hirsutum
Source: MapMan bin assignment (PLAZA 5.0)

Genes assigned to this bin (8):
Gohir.A03G066100, Gohir.D07G068500, Gohir.D03G092500, Gohir.D11G034100, Gohir.D03G092600, Gohir.A03G066000, Gohir.A11G030791, Gohir.A07G063700

MapMan bin: Chromatin organisation > histone chaperone activities > histone chaperone (NRP)
Identifier: 12.2.7
Parent bin: Chromatin organisation > histone chaperone activities
